# Olanzapine Serotonin Antagonist Action Pathway (SMP0126804, PW128408)

Organism: Homo sapiens
Category: Metabolite Pathway / Drug Action

## Summary
Olanzapine is an atypical (second-generation) antipsychotic that exerts its action primarily on dopamine and serotonin receptors. It works on dopamine D2 receptors in the mesolimbic pathway as an antagonist, blocking dopamine from potential action at the post-synaptic receptor. Olanzapine binds loosely to the receptor and dissociates easily, allowing for normal dopamine neurotransmission.The effect on the D2 receptors leads to a decrease in positive symptoms in patients, including hallucinations, delusions, and disorganized speech, thought, and behavior. Olanzapine works similarly on serotonin 5HT2A receptors in the frontal cortex as an antagonist. The effect of olanzapine on serotonin decreases negative symptoms, including anhedonia, flat affect, alogia, avolition, and poor attention.

## Proteins
5-hydroxytryptamine receptor 2A (HTR2A, P28223); Voltage-dependent P/Q-type calcium channel subunit alpha-1A (CACNA1A, O00555); Voltage-dependent L-type calcium channel subunit beta-1 (CACNB1, Q02641); Voltage-dependent calcium channel subunit alpha-2/delta-2 (CACNA2D2, Q9NY47); Synaptic vesicular amine transporter (SLC18A2, Q05940); Sodium-dependent serotonin transporter (SLC6A4, P31645); Tryptophan 5-hydroxylase 1 (TPH1, P17752); Aromatic-L-amino-acid decarboxylase (DDC, P20711)

## Compounds and other labels in the diagram
4a-Hydroxytetrahydrobiopterin; 5-Hydroxy-L-tryptophan; Calcium; Carbon dioxide; L-Tryptophan; Olanzapine; Oxygen; Pyridoxal 5'-phosphate; Serotonin; Sodium; Tetrahydrobiopterin

## Reactions among these elements
1. L-Tryptophan + Tetrahydrobiopterin + Oxygen => 5-Hydroxy-L-tryptophan + 4a-Hydroxytetrahydrobiopterin; catalysed by Tryptophan 5-hydroxylase 1 (TPH1)
2. 5-Hydroxy-L-tryptophan => Serotonin + Carbon dioxide; catalysed by Aromatic-L-amino-acid decarboxylase (DDC)

## References
PMID 30422498, PMID 29126136, PMID 2377472, PMID 7986090, PMID 15489334, PMID 2590185, PMID 1612608, PMID 1540578, PMID 11176968, PMID 10049321, PMID 8898206, PMID 1385409, PMID 1309651, PMID 7916667, PMID 9880589, PMID 10766861, PMID 10762351, PMID 8095030